Regulon: LOC107789709 targets
Species: Nicotiana tabacum
Database: PlantRegMap

Genes with the motif in their promoter (1817):
LOC107804390 LOC107800981 LOC107796037 rpoA LOC107816810 LOC107799795 LOC107832426 LOC107796002 LOC107798266 LOC107772968 LOC107760931 LOC107820927 LOC107807054 LOC107804049 LOC107812941 LOC107780808 LOC107803834 LOC107815795 LOC107812636 LOC107825432 LOC107828872 LOC107826396 LOC107769512 LOC107797606 LOC107765334
LOC107817965 LOC107775250 LOC107812921 LOC107804861 LOC107805662 LOC107804593 LOC107831398 LOC107769143 LOC107831250 LOC107818365 LOC107819315 LOC107824697 LOC107774940 LOC107800694 LOC107820120 LOC107781534 LOC107788822 LOC107771406 LOC107766811 LOC107830121 LOC107781094 LOC107828994 LOC107790622 LOC107770969 LOC107760986
LOC107801745 LOC107775434 LOC107776241 LOC107778268 LOC107813360 LOC107805400 LOC107801872 LOC107808175 LOC107779393 LOC107775090 LOC107771167 LOC107766690 LOC107820655 LOC107792467 LOC107806588 LOC107760359 LOC107769792 LOC107767447 LOC107770604 LOC107768509 LOC107819943 LOC107768432 LOC107819676 LOC107804683 LOC107772728
LOC107787990 LOC107765970 LOC107774717 LOC107797910 LOC107774345 LOC107770124 LOC107823288 LOC107789093 LOC107782613 LOC107808744 LOC107766713 LOC107793062 LOC107794741 LOC107814287 LOC107809060 LOC107761720 LOC107831916 LOC107805229 LOC107771702 LOC107816049 LOC107775291 LOC107823498 LOC107821632 LOC107759687 LOC107800039
LOC107784043 LOC107810195 LOC107765081 LOC107791557 LOC107812620 LOC107774496 LOC107794604 LOC107822577 LOC107811732 LOC107778724 LOC107766524 LOC107829807 LOC107778251 LOC107762805 LOC107773249 LOC107796496 LOC107782789 LOC107829396 LOC107818295 LOC107782317 LOC107776387 LOC107826898 LOC107819310 LOC107794858 LOC107821618
LOC107795903 LOC107773609 LOC107832077 LOC107800877 LOC107827505 LOC107770257 LOC107775559 LOC107766968 LOC107809034 LOC107779878 LOC107810046 LOC107792971 LOC107821379 LOC107808762 LOC107769616 LOC107802504 LOC107793796 LOC107768485 LOC107794009 LOC107827660 LOC107769153 LOC107823173 LOC107800742 LOC107791778 LOC107804751
LOC107765928 LOC107771860 LOC107779484 LOC107777511 LOC107800426 LOC107772118 LOC107777189 LOC107818337 LOC107793774 LOC107789442 LOC107805035 LOC107818796 LOC107803198 LOC107817353 LOC107808684 LOC107812047 LOC107830908 LOC107804975 LOC107763375 LOC107766454 TRNAT-AGU LOC107808355 LOC107815864 LOC107791267 LOC107787608
LOC107768170 LOC107793253 LOC107762291 LOC107783193 LOC107809725 LOC107800826 LOC107817660 LOC107799901 LOC107790205 LOC107802860 LOC107780141 LOC107805130 TRNAS-AGA LOC107773506 LOC107767952 LOC107778435 LOC107812571 LOC107830011 LOC107773668 LOC107805898 LOC107817142 LOC107795857 LOC107804052 LOC107806057 LOC107760214
LOC107772009 LOC107818052 LOC107820636 LOC107788521 LOC107798290 LOC107791040 LOC107789015 LOC107822715 LOC107778354 LOC107766223 LOC107821600 LOC107765431 LOC107793648 LOC107821021 LOC107820852 LOC107790853 LOC107831809 LOC107767030 LOC107809700 LOC107759613 LOC107827019 LOC107778333 LOC107802318 LOC107810169 LOC107829662
LOC107790022 LOC107831789 LOC107794842 LOC107824043 TRNAG-UCC LOC107807603 LOC107787779 LOC107781379 LOC107790869 LOC107801809 LOC107795475 LOC107820663 LOC107814648 LOC107790238 LOC107772032 LOC107793095 LOC107809030 LOC107825484 LOC107769127 LOC107807742 LOC107768404 LOC107768255 LOC107824001 LOC107816806 LOC107780386
LOC107778635 LOC107819352 LOC107823127 LOC107766594 LOC107791565 LOC107762587 LOC107813906 LOC107783280 LOC107810290 LOC107821877 LOC107792112 LOC107775907 LOC107801984 LOC107823584 LOC107807650 LOC107799683 LOC107807713 LOC107808147 LOC107793432 LOC107809842 LOC107804438 LOC107796837 LOC107824862 LOC107769230 LOC107759840
LOC107770081 LOC107827696 LOC107799676 LOC107791799 LOC107793778 LOC107826287 LOC107776421 LOC107825232 LOC107812196 LOC107799317 LOC107813855 LOC107796298 LOC107782046 LOC107795597 LOC107811741 LOC107812218 LOC107791919 LOC107831995 LOC107793692 LOC107795595 LOC107816144 LOC107758988 LOC107824723 LOC107777898 LOC107763266
LOC107791129 LOC107817247 LOC107805614 LOC107798981 LOC107831355 LOC107805299 LOC107781300 LOC107806619 LOC107776932 LOC107804912 LOC107775170 LOC107799058 LOC107787249 LOC107767833 LOC107826609 LOC107818452 LOC107779982 LOC107815338 LOC107778095 LOC107805321 LOC107829819 LOC107773194 LOC107762504 LOC107830770 LOC107808216
LOC107782017 LOC107812708 LOC107805167 LOC107780317 LOC107825757 LOC107816892 LOC107788559 LOC107829120 LOC107821592 LOC107815576 LOC107778767 LOC107759459 LOC107801048 LOC107809348 LOC107770195 LOC107761790 LOC107806335 LOC107762185 LOC107792850 LOC107795397 LOC107800139 LOC107779520 LOC107813964 LOC107767864 LOC107826418
LOC107766759 LOC107793923 LOC107760182 LOC107811134 LOC107825330 LOC107816820 LOC107764274 LOC107800493 TRNAM-CAU LOC107829765 LOC107831092 LOC107808673 LOC107801817 LOC107771496 LOC107786062 LOC107825881 LOC107812689 LOC107802089 LOC107815245 LOC107782295 LOC107825880 LOC107778126 LOC107825928 LOC107759656 LOC107823889
LOC107807425 LOC107792968 LOC107788373 LOC107771258 LOC107812542 LOC107784234 LOC107805262 LOC107813670 LOC107827979 LOC107811710 LOC107807317 LOC107781232 LOC107765123 LOC107805029 LOC107767650 LOC107768132 LOC107827356 LOC107809389 LOC107800208 LOC107826747 LOC107832847 LOC107797538 LOC107774133 LOC107806709 LOC107762768
LOC107784334 LOC107778931 LOC107775787 LOC107787507 LOC107773137 LOC107801648 LOC107829261 LOC107797454 LOC107820667 LOC107805492 LOC107789666 LOC107801900 LOC107814795 LOC107773285 LOC107762491 LOC107787211 LOC107793256 LOC107766737 LOC107783867 LOC107784895 LOC107813937 LOC107830477 LOC107797013 LOC107761417 LOC107769136
LOC107759494 LOC107764070 LOC107827399 LOC107815746 LOC107760834 LOC107776662 LOC107823541 LOC107809738 LOC107792915 LOC107786093 LOC107760608 LOC107792428 LOC107808414 LOC107831356 LOC107781069 LOC107774464 LOC107774357 LOC107770424 LOC107775432 LOC107777381 LOC107769030 LOC107785208 LOC107774000 LOC107794200 LOC107765221
LOC107803257 LOC107794329 LOC107789354 LOC107810778 LOC107795298 LOC107778481 LOC107779598 LOC107820103 LOC107805096 LOC107783230 LOC107792296 LOC107790561 LOC107780116 LOC107801385 LOC107768823 LOC107795028 LOC107765354 LOC107818484 LOC107810747 LOC107802004 LOC107792859 LOC107822930 LOC107771609 LOC107761785 LOC107782132
LOC107831091 LOC107772774 LOC107817449 LOC107775117 LOC107804616 LOC107801191 LOC107790983 LOC107816247 LOC107808887 LOC107811559 LOC107776998 LOC107823937 LOC107760459 LOC107790920 LOC107829864 LOC107798880 LOC107788986 LOC107790291 LOC107828225 LOC107794117 LOC107830944 LOC107775017 LOC107803679 LOC107830179 LOC107816031
LOC107782729 LOC107827668 LOC107788583 LOC107794254 LOC107807944 LOC107784160 LOC107818314 LOC107761856 LOC107820396 LOC107830909 LOC107828485 LOC107799443 LOC107807840 LOC107810113 LOC107770833 LOC107825651 LOC107790723 LOC107813014 LOC107819205 LOC107784614 LOC107799743 LOC107762260 LOC107823118 LOC107769759 LOC107765279
LOC107768046 LOC107778293 LOC107817703 LOC107795673 LOC107826641 LOC107809001 LOC107782982 LOC107800682 LOC107829695 LOC107800096 LOC107782777 LOC107764986 LOC107803765 LOC107794536 LOC107772820 LOC107762223 LOC107824191 LOC107820682 LOC107798210 LOC107803752 LOC107771418 LOC107815469 LOC107781375 TRNAR-CCU LOC107777532
LOC107810963 LOC107765399 LOC107783799 LOC107812027 LOC107810010 LOC107770004 LOC107763459 LOC107773591 LOC107783038 LOC107823920 LOC107814363 LOC107784253 LOC107769200 LOC107771812 LOC107773326 LOC107802498 LOC107805049 LOC107826389 LOC107813307 LOC107795455 LOC107826283 LOC107803894 LOC107778730 LOC107808709 LOC107830797
LOC107768639 LOC107814733 LOC107823692 LOC107800920 TRNAG-CCC LOC107828876 LOC107771350 LOC107804837 LOC107760233 LOC107779076 LOC107804465 LOC107824938 LOC107805530 LOC107832117 LOC107793243 LOC107825809 LOC107830101 LOC107790787 LOC107771909 LOC107823629 LOC107788885 LOC107760970 LOC107768145 LOC107827247 LOC107821469
LOC107828680 LOC107787195 LOC107773667 LOC107805549 LOC107774212 LOC107789733 LOC107769857 LOC107813441 LOC107802087 LOC107787218 LOC107815943 LOC107761666 LOC107778062 LOC107779012 LOC107783138 LOC107791438 LOC107773770 LOC107780528 LOC107766503 LOC107806072 LOC107781139 LOC107768081 LOC107769933 LOC107786355 LOC107806677
LOC107795496 LOC107794643 LOC107791474 LOC107823790 LOC107762230 LOC107790163 LOC107797866 LOC107775277 LOC107785500 LOC107763680 LOC107760314 LOC107780326 LOC107777433 LOC107797312 LOC107784398 LOC107770384 LOC107824342 LOC107793321 LOC107819439 LOC107762759 LOC107781164 LOC107788782 LOC107761676 LOC107770744 LOC107828528
LOC107796553 LOC107791115 LOC107768893 LOC107800464 LOC107803327 LOC107788720 LOC107796744 LOC107763864 LOC107828342 LOC107816063 LOC107807927 LOC107808091 nad9 LOC107777824 LOC107832655 LOC107827184 LOC107785066 LOC107776994 TRNAL-UAG LOC107768119 LOC107797399 LOC107806203 LOC107759788 LOC107790308 LOC107762803
LOC107791131 LOC107786442 LOC107805347 LOC107759661 LOC107832840 LOC107818513 LOC107809626 LOC107811518 LOC107785606 LOC107788410 LOC107822378 LOC107825682 LOC107798300 LOC107822364 LOC107759078 LOC107814565 LOC107787408 LOC107769540 LOC107780437 LOC107816944 LOC107796408 LOC107807473 LOC107789281 LOC107826123 LOC107830636
LOC107815809 LOC107826755 LOC107826954 LOC107781681 LOC107809255 LOC107786069 LOC107763383 LOC107797123 LOC107788177 LOC107801198 LOC107764384 LOC107774815 LOC107828128 LOC107761475 LOC107827138 LOC107794102 LOC107812190 LOC107820242 LOC107780032 LOC107825625 LOC107818729 LOC107764149 LOC107766905 LOC107775617 LOC107832131
LOC107789284 LOC107794744 LOC107808105 LOC107759907 LOC107788179 LOC107776947 LOC107775705 LOC107804910 LOC107802373 LOC107831715 LOC107811248 LOC107777944 LOC107819978 LOC107771087 LOC107788077 LOC107777224 LOC107765538 LOC107797257 LOC107805253 LOC107781602 LOC107776347 LOC107790525 LOC107772445 LOC107819211 LOC107828411
LOC107810954 LOC107801490 LOC107808230 LOC107806947 LOC107771170 LOC107831285 LOC107822463 LOC107788106 LOC107798125 LOC107804448 LOC107817447 LOC107804287 LOC107815524 LOC107802149 LOC107767509 LOC107816146 LOC107817960 LOC107784232 LOC107815802 LOC107780070 LOC107761472 LOC107813781 LOC107782299 LOC107785483 LOC107771272
LOC107827749 LOC107795359 LOC107764352 LOC107762146 LOC107827210 LOC107789274 LOC107813609 LOC107787316 LOC107759509 LOC107781990 LOC107812667 LOC107813720 LOC107784890 LOC107771968 LOC107805660 LOC107819230 LOC107811368 LOC107783007 LOC107815585 LOC107780495 LOC107780331 LOC107758996 LOC107767611 LOC107768553 LOC107821969
LOC107808642 LOC107760659 LOC107799072 LOC107791723 LOC107801595 LOC107776556 LOC107774405 LOC107771354 LOC107765685 LOC107782531 LOC107772574 LOC107780978 LOC107763438 LOC107790991 LOC107788088 LOC107775687 LOC107770615 LOC107773025 LOC107794275 LOC107788923 LOC107828742 LOC107829080 LOC107831506 LOC107778342 LOC107765572
LOC107789377 LOC107814681 LOC107806504 LOC107761415 LOC107783999 LOC107829702 LOC107785707 LOC107798465 LOC107807279 LOC107789004 LOC107774257 LOC107766497 LOC107794279 LOC107821874 LOC107783524 LOC107784293 LOC107780127 LOC107830415 LOC107770488 LOC107772209 LOC107777327 LOC107811725 LOC107760635 LOC107774857 LOC107828093
LOC107788588 LOC107809568 LOC107805531 LOC107820258 LOC107802219 LOC107832648 LOC107785777 LOC107759292 LOC107788319 LOC107784380 LOC107799752 LOC107786199 LOC107826324 LOC107787293 LOC107770288 LOC107763113 LOC107791974 LOC107764620 LOC107827863 LOC107787467 LOC107788655 LOC107817198 LOC107782121 LOC107799891 LOC107807665
LOC107801832 LOC107776543 psaB LOC107787567 LOC107784811 LOC107763678 LOC107783058 LOC107828235 LOC107801256 LOC107822255 LOC107823363 LOC107826906 LOC107771402 LOC107818470 LOC107794307 LOC107796619 LOC107806047 LOC107763937 LOC107800527 LOC107817898 LOC107791606 TRNAG-GCC LOC107825986 LOC107805319 LOC107768590
LOC107782511 LOC107770114 LOC107793002 LOC107827049 LOC107801526 LOC107767997 LOC107828508 LOC107785294 LOC107791336 LOC107792910 LOC107831243 LOC107795805 LOC107763452 LOC107780881 LOC107817740 LOC107792604 LOC107824347 LOC107828291 LOC107802396 LOC107821409 LOC107768849 LOC107777717 LOC107803771 LOC107772429 LOC107813193
LOC107785256 LOC107770199 LOC107825904 LOC107818246 LOC107771511 LOC107805094 LOC107799832 LOC107794021 LOC107778564 LOC107778701 LOC107792553 LOC107775126 LOC107803414 LOC107782925 LOC107768138 LOC107807725 LOC107827816 LOC107766371 LOC107831086 LOC107809423 LOC107761474 LOC107783149 LOC107788985 LOC107805968 LOC107779373
LOC107787377 LOC107820989 LOC107796028 LOC107784396 LOC107761713 LOC107821411 LOC107827472 LOC107781740 LOC107796940 LOC107764502 LOC107766452 LOC107831641 LOC107768253 LOC107813775 LOC107816622 LOC107817839 LOC107780994 LOC107830524 LOC107800366 LOC107821385 LOC107798008 LOC107809302 LOC107802752 LOC107763889 LOC107824560
LOC107786397 LOC107817879 LOC107776957 LOC107832362 LOC107787888 LOC107808135 LOC107823903 LOC107762169 LOC107784705 LOC107774113 LOC107778499 LOC107830835 LOC107792861 LOC107771255 LOC107815990 LOC107813619 LOC107828237 LOC107783917 LOC107784982 LOC107829216 LOC107797975 LOC107825441 LOC107796937 LOC107769047 LOC107797544
LOC107784197 LOC107821768 LOC107772799 LOC107784355 LOC107773712 LOC107764649 LOC107814674 LOC107775098 LOC107767665 LOC107794921 LOC107768343 LOC107791959 LOC107798611 LOC107832236 LOC107802928 LOC107818771 LOC107816875 LOC107796533 LOC107795753 LOC107763980 LOC107821223 LOC107775464 LOC107801864 LOC107765455 LOC107792876
LOC107782380 LOC107823181 LOC107764146 LOC107801386 LOC107822684 LOC107769816 TRNAV-AAC LOC107776367 LOC107817173 LOC107775556 LOC107790481 LOC107778506 LOC107790101 LOC107806315 LOC107792376 LOC107801375 LOC107762216 LOC107816967 LOC107811990 LOC107790955 LOC107798662 LOC107816735 LOC107777616 LOC107821519 LOC107798711
LOC107804215 LOC107811277 LOC107806331 LOC107810034 LOC107764332 LOC107785698 LOC107772046 LOC107822117 LOC107829307 LOC107825576 LOC107760241 LOC107762591 LOC107784376 LOC107788378 LOC107803270 LOC107830404 LOC107797341 LOC107779485 orf222 LOC107769405 LOC107783725 LOC107799117 LOC107822749 LOC107783691 LOC107788975
LOC107778691 LOC107775329 LOC107783106 LOC107762702 LOC107770141 LOC107775978 LOC107807058 TRNAL-UAA LOC107792590 LOC107792754 LOC107811390 LOC107765694 LOC107823095 LOC107793331 LOC107785692 LOC107765245 LOC107770055 LOC107787119 LOC107803619 LOC107800032 LOC107821108 LOC107823931 LOC107818972 LOC107808119 LOC107768087
LOC107759175 LOC107818201 LOC107822616 LOC107808531 LOC107806184 LOC107812877 LOC107778804 LOC107776872 LOC107764136 LOC107765379 LOC107828723 LOC107763076 LOC107766393 LOC107772035 LOC107798790 LOC107827018 LOC107829755 LOC107768256 LOC107793641 LOC107763660 LOC107781071 LOC107803297 LOC107798916 LOC107758969 LOC107799822
LOC107813162 LOC107779524 LOC107797525 LOC107764959 LOC107785560 LOC107778670 orf274 LOC107825501 LOC107832383 LOC107789858 LOC107798947 LOC107826709 LOC107762840 LOC107796800 LOC107785195 LOC107791152 LOC107791365 LOC107822731 LOC107781599 LOC107806770 LOC107808633 LOC107789759 LOC107828301 LOC107806175 LOC107791843
LOC107779589 LOC107797068 LOC107811276 LOC107782151 LOC107790762 LOC107778421 TRNAK-UUU LOC107772891 LOC107784122 TRNAT-CGU LOC107813724 LOC107763687 LOC107795639 LOC107774220 LOC107819518 LOC107770067 LOC107810838 LOC107801704 LOC107829622 LOC107787174 LOC107828135 LOC107762155 LOC107805061 LOC107782954 LOC107780389
LOC107823198 LOC107776131 LOC107791552 LOC107829820 LOC107792455 LOC107769728 LOC107770432 LOC107811486 LOC107808619 LOC107775169 LOC107760299 LOC107793367 LOC107775519 LOC107774831 LOC107831999 LOC107830276 LOC107799341 TRNAF-GAA LOC107812567 LOC107826531 LOC107796015 LOC107789772 LOC107762855 LOC107803517 LOC107771390
LOC107827671 LOC107804737 LOC107771212 LOC107816489 LOC107760247 LOC107782654 LOC107805971 LOC107825346 LOC107793510 LOC107789814 LOC107786639 LOC107788142 LOC107777759 LOC107825702 LOC107782393 LOC107778727 LOC107804534 LOC107799960 LOC107766425 LOC107822475 LOC107793728 LOC107782903 LOC107830889 LOC107824814 LOC107830537
LOC107774441 LOC107780100 LOC107782034 LOC107783583 LOC107827454 LOC107760573 LOC107811538 LOC107789305 LOC107793137 LOC107766824 LOC107816217 LOC107809172 LOC107765481 LOC107804397 LOC107788118 LOC107824659 LOC107791530 LOC107820151 LOC107810024 LOC107760115 LOC107799286 LOC107772949 LOC107778963 LOC107785519 LOC107791048
LOC107788293 LOC107789975 LOC107821640 LOC107778314 LOC107805241 LOC107780230 LOC107821009 LOC107791465 LOC107797063 LOC107821956 LOC107827384 LOC107781454 LOC107791573 LOC107809942 LOC107779896 LOC107771363 LOC107789679 LOC107765963 LOC107761852 LOC107781498 LOC107824812 LOC107783826 LOC107794775 LOC107775481 LOC107792331
LOC107825368 LOC107784365 LOC107811214 LOC107773106 LOC107806778 LOC107801455 LOC107819652 LOC107801159 LOC107764259 LOC107783709 LOC107797701 LOC107792456 LOC107780803 LOC107761011 LOC107821147 LOC107824547 LOC107771175 LOC107817370 LOC107773337 LOC107797828 LOC107817357 LOC107789282 LOC107801348 LOC107789672 LOC107790378
LOC107790742 LOC107802359 LOC107819912 LOC107781653 LOC107765283 LOC107803534 LOC107785902 LOC107823852 LOC107794956 LOC107811831 LOC107814763 LOC107796429 LOC107811720 LOC107820430 LOC107823500 LOC107804962 LOC107811750 LOC107787139 LOC107778113 LOC107810245 LOC107824865 LOC107794386 TRNAS-GCU LOC107801122 LOC107808663
LOC107771374 LOC107776939 LOC107762979 LOC107774582 LOC107823999 LOC107803614 LOC107790691 LOC107787950 LOC107815808 LOC107768610 LOC107776849 LOC107771154 LOC107786550 LOC107761941 LOC107806391 LOC107781063 LOC107829419 LOC107810971 LOC107773752 LOC107815103 LOC107805378 LOC107789547 LOC107832351 LOC107828590 LOC107812945
LOC107783151 LOC107759676 LOC107807026 LOC107811152 LOC107795711 LOC107819620 LOC107767363 LOC107810203 LOC107770224 LOC107766436 LOC107794028 LOC107781137 LOC107814239 LOC107766715 LOC107779921 LOC107793713 LOC107777878 LOC107813750 LOC107811575 LOC107819872 LOC107803174 LOC107771205 LOC107762896 LOC107769651 LOC107801891
LOC107792867 LOC107815080 LOC107802075 LOC107798162 LOC107788783 LOC107821470 LOC107795185 LOC107827017 LOC107783552 LOC107769186 LOC107769936 LOC107811577 LOC107790062 LOC107815654 LOC107814536 LOC107816287 LOC107828757 LOC107814175 LOC107761823 LOC107814290 LOC107824419 LOC107825820 LOC107770347 LOC107789317 LOC107812319
LOC107761333 LOC107822716 TRNAK-CUU LOC107778075 LOC107782192 LOC107789474 LOC107764583 LOC107804690 LOC107783385 LOC107791141 LOC107778498 LOC107826611 LOC107763563 LOC107829745 LOC107802540 LOC107787933 LOC107811963 LOC107815624 LOC107774638 LOC107800238 LOC107796548 LOC107794352 LOC107802737 LOC107815734 LOC107795747
LOC107782957 LOC107778290 LOC107764457 LOC107813411 LOC107792732 LOC107791282 LOC107794016 LOC107760623 LOC107772624 LOC107762409 LOC107780686 LOC107804351 LOC107762927 LOC107824550 LOC107809000 LOC107804453 LOC107824117 LOC107775865 LOC107811359 LOC107791930 LOC107776910 LOC107814501 LOC107824874 LOC107817848 LOC107791730
LOC107795901 LOC107816039 LOC107815014 LOC107775026 LOC107788574 LOC107801728 LOC107829735 LOC107786379 LOC107759322 LOC107789071 LOC107828215 LOC107779751 LOC107766964 LOC107825627 LOC107780366 LOC107770189 LOC107802107 LOC107816951 LOC107821720 LOC107777139 LOC107831620 LOC107830481 LOC107805298 LOC107775051 LOC107813843
LOC107778568 LOC107824041 LOC107774676 LOC107800791 LOC107800334 LOC107777578 LOC107769135 LOC107769077 LOC107796845 LOC107811555 LOC107769850 LOC107778179 LOC107790938 LOC107777284 LOC107787484 LOC107802943 LOC107790878 LOC107766909 LOC107802076 LOC107824293 LOC107817156 LOC107785570 LOC107800672 LOC107813710 LOC107808237
LOC107776707 LOC107775110 LOC107784883 LOC107793958 LOC107824994 LOC107784277 LOC107825698 LOC107801886 LOC107760654 LOC107768501 LOC107779132 LOC107814646 LOC107797529 LOC107823574 LOC107814729 LOC107808056 LOC107794602 LOC107819496 LOC107764701 LOC107829511 LOC107824135 LOC107830191 LOC107798052 LOC107797163 LOC107817347
LOC107810909 LOC107819025 LOC107798610 LOC107760544 TRNAH-GUG LOC107794000 LOC107770981 LOC107795618 LOC107829641 LOC107816772 LOC107774489 LOC107793182 LOC107824331 LOC107762535 LOC107770362 LOC107780955 LOC107793553 TRNAP-CGG LOC107765784 LOC107817710 LOC107803779 LOC107763071 LOC107800768 LOC107823563 LOC107763006
LOC107791880 LOC107797131 LOC107823762 LOC107783759 LOC107767095 LOC107799597 LOC107809063 LOC107771584 LOC107761904 LOC107760006 LOC107815996 LOC107784212 LOC107759576 LOC107816701 LOC107803137 LOC107773991 LOC107798088 LOC107772504 LOC107806483 LOC107777945 LOC107788486 LOC107803895 LOC107774681 LOC107771758 LOC107799066
LOC107812098 LOC107766398 LOC107792069 LOC107763626 LOC107808919 LOC107781097 LOC107807064 LOC107823928 LOC107766366 LOC107769404 LOC107798973 LOC107791983 LOC107777935 LOC107786980 LOC107779745 LOC107807706 LOC107768082 LOC107790047 LOC107807540 LOC107805254 LOC107823575 LOC107821995 LOC107823564 LOC107761303 LOC107796358
LOC107782329 LOC107761673 LOC107824744 LOC107766256 LOC107773018 LOC107777660 LOC107830981 LOC107800765 LOC107802362 LOC107810191 LOC107831624 LOC107791493 LOC107831127 LOC107764533 LOC107798994 LOC107767485 LOC107821725 LOC107766181 LOC107812713 LOC107779802 LOC107770192 LOC107781583 LOC107768973 LOC107815243 LOC107829257
LOC107776430 LOC107823378 LOC107825380 LOC107794938 LOC107830757 LOC107826212 LOC107779548 LOC107820200 LOC107793736 LOC107764537 LOC107803219 LOC107806553 LOC107775253 LOC107829741 LOC107821910 LOC107764582 LOC107796572 LOC107785910 LOC107816089 LOC107779919 LOC107765360 LOC107769209 LOC107815016 LOC107818642 LOC107823538
LOC107767623 LOC107795777 LOC107799531 LOC107772208 LOC107787497 LOC107805793 LOC107759200 LOC107803218 LOC107765701 LOC107811121 LOC107824247 LOC107780218 LOC107769846 LOC107797904 LOC107816172 LOC107793152 LOC107808522 LOC107812889 LOC107832425 LOC107831240 LOC107780381 LOC107791694 LOC107760447 LOC107773802 LOC107830371
LOC107790641 LOC107824398 LOC107764255 LOC107766762 LOC107802329 LOC107823755 LOC107790796 LOC107830142 LOC107808052 LOC107774282 LOC107784950 LOC107810013 LOC107790246 LOC107826775 LOC107760715 LOC107779504 LOC107831911 LOC107827359 LOC107776094 LOC107811133 LOC107771716 LOC107804548 LOC107826649 LOC107831748 LOC107830892
LOC107792851 LOC107807732 LOC107761257 LOC107832845 LOC107764710 LOC107790649 LOC107773690 LOC107767580 LOC107821546 LOC107810317 LOC107801442 LOC107812043 LOC107795561 LOC107796581 LOC107828779 LOC107808939 LOC107779256 LOC107830748 LOC107828049 LOC107760497 LOC107776359 LOC107809530 LOC107785030 LOC107790631 LOC107787258
LOC107764220 LOC107788786 LOC107827190 LOC107813505 LOC107825678 LOC107821966 LOC107768778 LOC107760653 LOC107773221 LOC107831055 LOC107763690 LOC107774906 LOC107805723 LOC107760625 LOC107762842 LOC107779667 LOC107800276 LOC107830875 LOC107814425 LOC107809555 LOC107809197 LOC107805702 LOC107775474 LOC107798218 LOC107819764
LOC107794848 LOC107767150 LOC107787390 LOC107826237 LOC107799577 LOC107817284 LOC107780801 LOC107816267 LOC107804119 LOC107791718 LOC107830564 LOC107766310 LOC107799165 LOC107818430 LOC107775128 LOC107793316 LOC107762647 LOC107831133 LOC107813512 LOC107785141 LOC107763686 LOC107796721 LOC107768775 LOC107830793 LOC107767579
LOC107824022 LOC107803392 TRNAS-UGA LOC107794718 LOC107803601 LOC107760605 LOC107808133 LOC107818491 LOC107798862 LOC107824803 LOC107770267 LOC107778034 LOC107780409 LOC107785992 TRNAI-AAU LOC107771387 LOC107760873 LOC107787499 LOC107771567 LOC107792890 LOC107787880 LOC107808723 LOC107787312 LOC107815851 LOC107788978
LOC107821338 LOC107772222 LOC107775879 LOC107759457 LOC107780137 LOC107826920 LOC107783157 LOC107802651 LOC107788961 LOC107808991 LOC107829752 LOC107768819 LOC107768609 LOC107760671 LOC107818377 LOC107810314 LOC107800088
